# Tryptophan metabolism - Wenyingzhuangia fucanilytica
KEGG pathway wfu00380
Organism: Wenyingzhuangia fucanilytica (Prokaryotes > Bacteria > Bacteroidota > Wenyingzhuangia)
The steps and any description are KEGG's general ones. This genome's genes are matched to them by orthology.
Class: Metabolism > Amino acid metabolism

Reactions:
- 3-Hydroxyanthranilate => Cinnavalininate. 2 3-Hydroxyanthranilate + 4 Oxygen <=> Cinnavalininate + 2 Superoxide + 2 Hydrogen peroxide + 2 H+ (R02670, EC 1.11.1.6). Catalysed by catalase: AXE80_09995.
- 2-Oxoadipate => Glutaryl-CoA. 2-Oxoadipate + CoA + NAD+ <=> Glutaryl-CoA + CO2 + NADH + H+ (R01933, EC 1.2.1.-). Catalysed by dihydrolipoyl dehydrogenase: AXE80_00560, AXE80_05110; 2-oxoglutarate dehydrogenase E2 component (dihydrolipoamide succinyltransferase): AXE80_01945, AXE80_03710.
- Acetoacetyl-CoA => Acetyl-CoA. 2 Acetyl-CoA <=> CoA + Acetoacetyl-CoA (R00238, EC 2.3.1.9). Catalysed by acetyl-CoA C-acetyltransferase: AXE80_11910.
